L-threonine degradation via propanoate pathway in Sulfurimonas denitrificans DSM 1251

Class: Amino-acid degradation. Proteins placed by automatic annotation (unreviewed entries).

Sub-pathway: propanoate from L-threonine
Step 1 of 4: L-serine ammonia-lyase (EC 4.3.1.17). Genes: Suden_1143 (Q30RG0)
  L-serine = pyruvate + NH4(+) [RHEA:19169]
